A KEGG organism pathway
Organism: Scophthalmus maximus (turbot) (Eukaryotes > Animals > Fishes > other Teleostei)
Derived from the reference map by orthology, which does not show that the pathway is active here.

Interactions and regulation (reference wiring, genes placed by orthology)
* Key: -> activation, -| inhibition, => induced expression, =| repressed expression, --- binding, -+- dissociation, ..> indirect effect, -/- lost interaction, ... state change.
* col1a1b group (col1a1b, col1a1a, col1a2, col2a1b, col2a1a, col4a2, col4a1, col4a5, col4a6, col4a3, col4a4, col6a3, col6a4a, col6a2, col6a1, col9a1b, col9a2, col9a1a, col9a3, 118311020 [COL4A], 118311021 [COL4A], 118282543 [COL6A], 118283234 [COL6A], 118311301 [COL9A]) -> the complex of itgb1a/118311250 [ITGB1] + itga1
* lamc1 group (lamc1, lamb1b, lamb1a, lama2, lama1, lama5, lama4, lamb2, lamb2l, lamb4, lamc2, lamc3, 118310897 [LAMA3_5], 118309890 [LAMB3]) -> the complex of itgb1a/118311250 [ITGB1] + itga1
* col1a1b group -> the complex of 118313489 [ITGA2] + itgb1a/118311250 [ITGB1]
* lamc1 group -> the complex of 118313489 [ITGA2] + itgb1a/118311250 [ITGB1]
* fn1b/fn1a -> the complex of itga8 + itgb1a/118311250 [ITGB1]
* vtna/vtnb -> the complex of itga8 + itgb1a/118311250 [ITGB1]
* tnca group (tnca, tnr, tnn, tncb, tnxba, 118291629 [TN]) -> the complex of itga8 + itgb1a/118311250 [ITGB1]
* the complex of npnta/118320445 [NPNT] + frem2b group (frem2b, frem2a, frem1a, frem1b) + fras1 -> the complex of itga8 + itgb1a/118311250 [ITGB1]
* vtna/vtnb -> the complex of itgav + itgb3a/118287038 [ITGB3]
* fn1b/fn1a -> the complex of itgav + itgb3a/118287038 [ITGB3]
* vwf -> the complex of itgav + itgb3a/118287038 [ITGB3]
* col1a1b group -> cd44b
* cd44b is linked to Hyaluronic acid via Hyaluronic acid
* fn1b/fn1a -> cd44b
* lamc1 group -> cd44b
* col1a1b group -> sdc4
* fn1b/fn1a -> sdc4
* chad -> the complex of 118313489 [ITGA2] + itgb1a/118311250 [ITGB1]
* lamc1 group -> the complex of itga3b/118289044 [ITGA3] + itgb1a/118311250 [ITGB1]
* reln -> the complex of itga3b/118289044 [ITGA3] + itgb1a/118311250 [ITGB1]
* thbs1b group (thbs1b, thbs2a, thbs3a, thbs4b, thbs4a, 118286576 [THBS1], 118287381 [THBS2S], 118318161 [THBS2S]) -> the complex of itga3b/118289044 [ITGA3] + itgb1a/118311250 [ITGB1]
* col1a1b group -> the complex of itga3b/118289044 [ITGA3] + itgb1a/118311250 [ITGB1]
* tnca group -> the complex of itga9 + itgb1a/118311250 [ITGB1]
* col1a1b group -> the complex of itga9 + itgb1a/118311250 [ITGB1]
* lamc1 group -> the complex of itga9 + itgb1a/118311250 [ITGB1]
* tnca group -> the complex of itgav + itgb3a/118287038 [ITGB3]
* thbs1b group -> the complex of itgav + itgb3a/118287038 [ITGB3]
* vtna/vtnb -> itgb3a/118287038 [ITGB3]
* fn1b/fn1a -> itgb3a/118287038 [ITGB3]
* vwf -> itgb3a/118287038 [ITGB3]
* thbs1b group -> itgb3a/118287038 [ITGB3]
* thbs1b group -> sdc4
* tnca group -> sdc4
* lamc1 group -> sv2a group (sv2a, sv2ba, sv2ca, sv2, 118292021 [SV2], 118300473 [SV2], 118315503 [SV2])
* fn1b/fn1a -> the complex of itga3b/118289044 [ITGA3] + itgb1a/118311250 [ITGB1]
* fn1b/fn1a -> the complex of itga4 + itgb1a/118311250 [ITGB1]
* col1a1b group -> the complex of itga10 + itgb1a/118311250 [ITGB1]
* col1a1b group -> the complex of itga11a/itga11b + itgb1a/118311250 [ITGB1]
* fn1b/fn1a -> the complex of itgav + itgb1a/118311250 [ITGB1]
* vtna/vtnb -> the complex of itgav + itgb5
* fn1b/fn1a -> the complex of itgb6 + itgav
* thbs1b group -> cd36
* vwf -> the complex of gp9 + gp1bb + 118319941 [GP1BA] + 118318618 [GP5]
* fn1b/fn1a -> the complex of itga5/118309646 [ITGA5] + itgb1a/118311250 [ITGB1]
* lamc1 group -> the complex of itga6a/itga6b/118319755 [ITGA6] + itgb1a/118311250 [ITGB1]
* vtna/vtnb -> the complex of itgav + itgb1a/118311250 [ITGB1]
* tnca group -> the complex of itgb6 + itgav
* col1a1b group -> the complex of itgb8 + itgav
* fn1b/fn1a -> the complex of itgb8 + itgav
* lamc1 group -> the complex of itgb8 + itgav
* lamc1 group -> dag1/118316633 [DAG1]
* agrn -> dag1/118316633 [DAG1]
* hspg2 -> dag1/118316633 [DAG1]
* lamc1 group -> the complex of itga7 + itgb1a/118311250 [ITGB1]
* fn1b/fn1a -> itga4
* vtna/vtnb -> the complex of itgb8 + itgav
* lamc1 group -> the complex of itgb4 + itga6a/itga6b/118319755 [ITGA6]
* hmmr is linked to Hyaluronic acid via Hyaluronic acid

Genes
* vwf (118315516): von Willebrand factor isoform X1 [K03900]
* thbs2a (118283981): thrombospondin-2 isoform X1 [K04659]
* thbs3a (118285142): thrombospondin-3a isoform X1 [K04659]
* thbs4b (118285321): thrombospondin-4-B [K04659]
* 118287381: thrombospondin-2-like [K04659]
* thbs4a (118314311): thrombospondin-4a [K04659]
* 118318161: cartilage oligomeric matrix protein [K04659]
* lamc1 (118311557): laminin, gamma 1 [K05635]
* lamb1b (118286393): laminin, beta 1 [K05636]
* lamb1a (118315562): laminin, beta 1 [K05636]
* lama2 (118289753): laminin, alpha 1/2 [K05637]
* lama1 (118291397): laminin, alpha 1/2 [K05637]
* fn1b (118301928): fibronectin 1b isoform X1 [K05717]
* fn1a (118320527): fibronectin 1a [K05717]
* itgb1a (118291086): integrin beta-1a isoform X1 [K05719]
* 118311250: integrin beta-1 isoform X1 [K05719]
* col1a1b (118287288): collagen type I alpha [K06236]
* col1a1a (118288607): collagen type I alpha [K06236]
* col1a2 (118291958): collagen type I alpha [K06236]
* col4a2 (118282700): collagen alpha-2(IV) chain isoform X1 [K06237]
* col4a1 (118282701): collagen alpha-1(IV) chain [K06237]
* col4a5 (118283404): collagen alpha-5(IV) chain isoform X1 [K06237]
* col4a6 (118285507): collagen alpha-6(IV) chain isoform X1 [K06237]
* col4a3 (118296750): collagen alpha-5(IV) chain [K06237]
* col4a4 (118296776): collagen alpha-4(IV) chain isoform X1 [K06237]
* 118311020: collagen alpha-5(IV) chain-like [K06237]
* 118311021: collagen alpha-4(IV) chain-like isoform X1 [K06237]
* 118282543: collagen alpha-2(VI) chain-like isoform X1 [K06238]
* col6a3 (118282997): uncharacterized protein col6a3 isoform X1 [K06238]
* 118283234: collagen alpha-3(VI) chain-like [K06238]
* col6a4a (118284914): collagen alpha-6(VI) chain isoform X1 [K06238]
* col6a2 (118310654): collagen alpha-2(VI) chain isoform X1 [K06238]
* col6a1 (118310655): collagen alpha-1(VI) chain [K06238]
* 118310897: laminin, alpha 3/5 [K06240]
* lama5 (118316229): laminin, alpha 3/5 [K06240]
* lama4 (118290383): laminin, alpha 4 [K06241]
* lamb2 (118316241): laminin, beta 2 [K06243]
* lamb2l (118316824): laminin, beta 2 [K06243]
* 118309890: laminin, beta 3 [K06244]
* lamb4 (118315830): laminin, beta 4 [K06245]
* lamc2 (118310326): laminin, gamma 2 [K06246]
* lamc3 (118285144): laminin, gamma 3 [K06247]
* chad (118287616): chondroadherin [K06248]
* reln (118315208): reelin [K06249; EC 3.4.21.-]
* vtna (118299047): vitronectin a [K06251]
* vtnb (118300511): vitronectin b [K06251]
* tnca (118285058): tenascin [K06252]
* 118291629: tenascin [K06252]
* tnr (118311428): tenascin [K06252]
* tnn (118311430): tenascin [K06252]
* tncb (118314113): tenascin [K06252]
* tnxba (118314457): tenascin [K06252]
* agrn (118316568): agrin [K06254]
* hspg2 (118317314): basement membrane-specific heparan sulfate proteoglycan core protein isoform X1 [K06255]
* cd44b (118314960): CD44 antigen [K06256]
* sv2a (118285412): synaptic vesicle glycoprotein 2A [K06258]
* 118292021: synaptic vesicle glycoprotein 2A-like [K06258]
* 118300473: synaptic vesicle glycoprotein 2C-like isoform X1 [K06258]
* sv2ba (118302803): synaptic vesicle glycoprotein 2Ba [K06258]
* sv2ca (118313649): synaptic vesicle glycoprotein 2Ca [K06258]
* 118315503: synaptic vesicle glycoprotein 2B-like [K06258]
* sv2 (118315510): synaptic vesicle glycoprotein 2B isoform X1 [K06258]
* cd36 (118318730): platelet glycoprotein 4 [K06259]
* 118318618: platelet glycoprotein V [K06260]
* 118319941: platelet glycoprotein Ib alpha chain [K06261]
* gp1bb (118313376): platelet glycoprotein Ib beta chain [K06262]
* gp9 (118316932): platelet glycoprotein IX [K06263]
* dag1 (118309054): dystroglycan 1 [K06265]
* 118316633: dystroglycan 1 [K06265]
* hmmr (118319745): hyaluronan-mediated motility receptor [K06267]
* itga1 (118284815): integrin alpha-1 [K06480]
* 118313489: integrin alpha-2-like [K06481]
* itga3b (118287468): integrin alpha-3b [K06482]
* 118289044: integrin alpha-3-like isoform X1 [K06482]
* itga4 (118282930): integrin alpha-4 [K06483]
* 118309646: integrin alpha-5 [K06484]
* itga5 (118316233): integrin alpha-5 [K06484]
* itga6a (118283039): integrin alpha-6 isoform X1 [K06485]
* itga6b (118311752): integrin alpha-6b isoform X1 [K06485]
* 118319755: integrin alpha-6 [K06485]
* itgav (118320435): integrin alpha-V [K06487]
* 118287038: integrin beta-3-like [K06493]
* itgb3a (118288215): integrin beta-3a [K06493]
* itgb4 (118287424): integrin beta-4 isoform X1 [K06525]
* itga7 (118309748): integrin alpha-7 isoform X1 [K06583]
* itga8 (118302043): integrin alpha-8 [K06584]
* itga9 (118283311): integrin alpha-9 [K06585]
* itga10 (118297955): integrin alpha-10 [K06586]
* itga11a (118301967): integrin alpha-11a isoform X1 [K06587]
* itga11b (118315050): integrin alpha-11 isoform X1 [K06587]
* itgb5 (118282496): integrin beta-5 [K06588]
* itgb6 (118302507): integrin beta-6 [K06589]
* itgb8 (118291677): integrin beta-8 isoform X1 [K06591]
* npnta (118312210): nephronectin [K06824]
* 118320445: nephronectin [K06824]
* col9a1b (118283462): collagen type IX alpha [K08131]
* col9a2 (118292003): collagen type IX alpha [K08131]
* 118311301: collagen type IX alpha [K08131]
* col9a1a (118312655): collagen type IX alpha [K08131]
* col9a3 (118316318): collagen type IX alpha [K08131]
* sdc4 (118309347): syndecan-4 isoform X1 [K16338]
* 118286576: thrombospondin-1 isoform X1 [K16857]
* thbs1b (118289767): thrombospondin-1 [K16857]
* col2a1b (118308857): collagen type II alpha [K19719]
* col2a1a (118316734): collagen type II alpha [K19719]
* fras1 (118313637): extracelluar matrix protein FRAS1 [K23379]
* frem2b (118299402): FRAS1-related extracellular matrix protein 2b [K23380]
* frem2a (118300631): FRAS1-related extracellular matrix protein 2a [K23380]
* frem1a (118300824): FRAS1-related extracellular matrix protein 1a isoform X1 [K23380]
* frem1b (118317836): FRAS1-related extracellular matrix protein 1b isoform X2 [K23380]

Name of this pathway: ECM-receptor interaction - Scophthalmus maximus (turbot)
KEGG pathway smau04512
Class: Environmental Information Processing > Signaling molecules and interaction
